One subsystem of EMBL GEMs Spirosoma endophyticum DSM 26130, a genome-scale metabolic model of Spirosoma endophyticum DSM 26130: 29 reactions and 16 genes.
The model file names no subsystems; reactions are grouped by the subsystem or pathway that their identifiers have in BiGG, VMH, KEGG or MetaCyc, so a group may be only a fragment of its pathway.

- D-Alanyl-D-alanine + H2O -> 2 D-Alanine in the cytosol. D-alanine-D-alanine dipeptidase (EC 3.4.13.22), encoded by WP_093828351.1.
- H2O + Two disacharide linked murein units, pentapeptide crosslinked tetrapeptide (A2pm->D-ala) (middle of chain) -> Two linked disacharide pentapeptide and tetrapeptide murein units (uncrosslinked, middle of chain) in the periplasm. Murein D,D-endopeptidase (murein5px4p) (periplasm), encoded by WP_093831608.1.
- H2O + Three disacharide linked murein units (tetrapeptide crosslinked tetrapeptide (A2pm->D-ala) & tetrapeptide corsslinked tetrapeptide (A2pm->D-ala)) (middle of chain) -> Three disacharide linked murein units (tetrapeptide crosslinked tetrapeptide (A2pm->D-ala), one uncrosslinked tetrapaptide) (middle of chain) in the periplasm. Murein D,D-endopeptidase (murein4px4px4p) (periplasm), encoded by WP_093831608.1.
- Three disacharide linked murein units (tetrapeptide crosslinked tetrapeptide (A2pm->D-ala), one uncrosslinked tetrapaptide) (middle of chain) -> N-Acetyl-D-glucosamine(anhydrous)N-Acetylmuramyl-tetrapeptide + Two disacharide linked murein units, tetrapeptide corsslinked tetrapeptide (A2pm->D-ala) (middle of chain) in the periplasm. Murein lytic transglycosylase (murein4px4p4p) (periplasm), encoded by WP_093832202.1.
- N-Acetyl-D-glucosamine(anhydrous)N-Acetylmuramyl-tetrapeptide + H2O -> L-alanine-D-glutamate-meso-2,6-diaminoheptanedioate-D-alanine + N-Acetyl-D-glucosamine(anhydrous)N-Acetylmuramic acid in the periplasm. N-Acetyl-D-glucosamine(anhydrous)N-Acetylmuramyl-tetrapeptide amidase (periplasm), encoded by WP_093828104.1.
- ATP [cytosol] + H2O [cytosol] + L-alanine-D-glutamate-meso-2,6-diaminoheptanedioate-D-alanine [periplasm] -> L-alanine-D-glutamate-meso-2,6-diaminoheptanedioate-D-alanine [cytosol] + ADP [cytosol] + H+ [cytosol] + Phosphate [cytosol]. Tetrapeptide (LalaDgluMdapDala) transport via ABC system (periplasm), no gene assigned.
- L-alanine-D-glutamate-meso-2,6-diaminoheptanedioate-D-alanine + H2O -> L-alanine-D-glutamate-meso-2,6-diaminoheptanedioate + D-Alanine in the cytosol. Tetrapeptide L,D-carboxypeptidase, encoded by WP_093833307.1.
- L-alanine-D-glutamate-meso-2,6-diaminoheptanedioate + ATP + UDP-N-acetylmuramate -> ADP + H+ + Phosphate + UDP-N-acetylmuramoyl-L-alanyl-D-gamma-glutamyl-meso-2,6-diaminopimelate in the cytosol. UDP-N-acetylmuramate:L-alanyl-gamma-D-glutamyl-meso-diaminopimelate ligase, no gene assigned.
- N-Acetyl-D-glucosamine(anhydrous)N-Acetylmuramic acid [periplasm] + H+ [periplasm] -> N-Acetyl-D-glucosamine(anhydrous)N-Acetylmuramic acid [cytosol] + H+ [cytosol]. GlcNAc-anhMurNAc transport in via proton symport (periplasm), encoded by WP_093830343.1.
- N-Acetyl-D-glucosamine(anhydrous)N-Acetylmuramic acid + H2O -> N-Acetyl-D-glucosamine + 1,6-anhydrous-N-Acetylmuramate in the cytosol. N-Acetyl-D-glucosamine(anhydrous)N-Acetylmuramyl beta -1,4-N-acetylglucosaminidase, encoded by WP_093827252.1 or WP_093829588.1.
- N-Acetyl-D-glucosamine + ATP -> N-Acetyl-D-glucosamine 6-phosphate + ADP + H+ in the cytosol. N-acetylglucosamine kinase (EC 2.7.1.59), no gene assigned.
- 1,6-anhydrous-N-Acetylmuramate + ATP + H2O -> N-acetylmuramate 6-phosphate + ADP + H+ in the cytosol. 1,6-anhydrous-N-Acetylmuramate kinase, encoded by WP_093825717.1.
- N-Acetyl-D-glucosamine(anhydrous)N-Acetylmuramyl-tetrapeptide [periplasm] + H+ [periplasm] -> N-Acetyl-D-glucosamine(anhydrous)N-Acetylmuramyl-tetrapeptide [cytosol] + H+ [cytosol]. GlcNAc-anhMurNAc tetrapeptide transport in via proton symport (periplasm), encoded by WP_093830343.1.
- N-Acetyl-D-glucosamine(anhydrous)N-Acetylmuramyl-tetrapeptide + H2O -> L-alanine-D-glutamate-meso-2,6-diaminoheptanedioate-D-alanine + N-Acetyl-D-glucosamine(anhydrous)N-Acetylmuramic acid in the cytosol. N-Acetyl-D-glucosamine(anhydrous)N-Acetylmuramyl-tetrapeptide amidase, encoded by WP_093828104.1.
- N-Acetyl-D-glucosamine(anhydrous)N-Acetylmuramyl-tetrapeptide + H2O -> D-Alanine + N-Acetyl-D-glucosamine(anhydrous)N-Acetylmuramyl-tripeptide in the cytosol. N-Acetyl-D-glucosamine(anhydrous)N-Acetylmuramyl-tetrapeptide L,D-carboxypeptidase, encoded by WP_093833307.1.
- N-Acetyl-D-glucosamine(anhydrous)N-Acetylmuramyl-tripeptide + H2O -> L-alanine-D-glutamate-meso-2,6-diaminoheptanedioate + N-Acetyl-D-glucosamine(anhydrous)N-Acetylmuramic acid in the cytosol. N-Acetyl-D-glucosamine(anhydrous)N-Acetylmuramyl-tripeptide amidase, encoded by WP_093828104.1.
- N-Acetyl-D-glucosamine(anhydrous)N-Acetylmuramyl-tripeptide + H2O -> N-Acetyl-D-glucosamine + 1,6-anhydrous-N-Acetylmuramyl-tripeptide in the cytosol. N-Acetyl-D-glucosamine(anhydrous)N-Acetylmuramyl-tripeptide beta -1,4-N-acetylglucosaminidase, encoded by WP_093827252.1 or WP_093829588.1.
- 1,6-anhydrous-N-Acetylmuramyl-tripeptide + H2O -> L-alanine-D-glutamate-meso-2,6-diaminoheptanedioate + 1,6-anhydrous-N-Acetylmuramate in the cytosol. Anhydrous-N-Acetylmuramyl-tripeptide amidase, encoded by WP_093828104.1.
- N-Acetyl-D-glucosamine(anhydrous)N-Acetylmuramyl-tetrapeptide + H2O -> N-Acetyl-D-glucosamine + 1,6-anhydrous-N-Acetylmuramyl-tetrapeptide in the cytosol. N-Acetyl-D-glucosamine(anhydrous)N-Acetylmuramyl-tetrapeptide beta -1,4-N-acetylglucosaminidase, encoded by WP_093827252.1 or WP_093829588.1.
- 1,6-anhydrous-N-Acetylmuramyl-tetrapeptide + H2O -> L-alanine-D-glutamate-meso-2,6-diaminoheptanedioate-D-alanine + 1,6-anhydrous-N-Acetylmuramate in the cytosol. Anhydrous-N-Acetylmuramyl-tetrapeptide amidase, encoded by WP_093828104.1.
- 1,6-anhydrous-N-Acetylmuramyl-tetrapeptide + H2O -> D-Alanine + 1,6-anhydrous-N-Acetylmuramyl-tripeptide in the cytosol. Anhydrous-N-Acetylmuramyl-tetrapeptide L,D-carboxypeptidase, encoded by WP_093833307.1.
- H2O + Two disacharide linked murein units, tetrapeptide corsslinked tetrapeptide (A2pm->D-ala) (middle of chain) -> Two linked disacharide tetrapeptide murein units (uncrosslinked, middle of chain) in the periplasm. Murein D,D-endopeptidase (murein4px4p) (periplasm), encoded by WP_093831608.1.
- Two linked disacharide tetrapeptide murein units (uncrosslinked, middle of chain) -> 2 N-Acetyl-D-glucosamine(anhydrous)N-Acetylmuramyl-tetrapeptide in the periplasm. Murein lytic transglycosylase (murein4p4p) (periplasm), encoded by WP_093832202.1.
- H2O + Two disacharide linked murein units, pentapeptide corsslinked tripeptide (A2pm->A2pm) (middle of chain) -> Two linked disacharide pentapeptide and tripeptide murein units (uncrosslinked, middle of chain) in the periplasm. Murein L,D-endopeptidase (murein5px3p) (periplasm), encoded by WP_093822799.1 or WP_093824078.1 or WP_093824548.1 or WP_093827676.1 or WP_093828451.1 or WP_093829336.1 or WP_093834809.1.
- Two linked disacharide tetrapeptide and tripeptide murein units (uncrosslinked, middle of chain) -> N-Acetyl-D-glucosamine(anhydrous)N-Acetylmuramyl-tripeptide + N-Acetyl-D-glucosamine(anhydrous)N-Acetylmuramyl-tetrapeptide in the periplasm. Murein lytic transglycosylase (murein4p3p) (periplasm), encoded by WP_093832202.1.
- N-Acetyl-D-glucosamine(anhydrous)N-Acetylmuramyl-tripeptide + H2O -> L-alanine-D-glutamate-meso-2,6-diaminoheptanedioate + N-Acetyl-D-glucosamine(anhydrous)N-Acetylmuramic acid in the periplasm. N-Acetyl-D-glucosamine(anhydrous)N-Acetylmuramyl-tripeptide amidase (periplasm), encoded by WP_093828104.1.
- ATP [cytosol] + H2O [cytosol] + L-alanine-D-glutamate-meso-2,6-diaminoheptanedioate [periplasm] -> L-alanine-D-glutamate-meso-2,6-diaminoheptanedioate [cytosol] + ADP [cytosol] + H+ [cytosol] + Phosphate [cytosol]. Tripeptide (LalaDgluMdap) transport via ABC system (periplasm), no gene assigned.
- N-Acetyl-D-glucosamine(anhydrous)N-Acetylmuramyl-tripeptide [periplasm] + H+ [periplasm] -> N-Acetyl-D-glucosamine(anhydrous)N-Acetylmuramyl-tripeptide [cytosol] + H+ [cytosol]. GlcNAc-anhMurNAc tripeptide transport in via proton symport (periplasm), encoded by WP_093830343.1.
- Two linked disacharide tripeptide murein units (uncrosslinked, middle of chain) -> 2 N-Acetyl-D-glucosamine(anhydrous)N-Acetylmuramyl-tripeptide in the periplasm. Murein lytic transglycosylase (murein3p3p) (periplasm), encoded by WP_093832202.1.

Genes: WP_093833307.1, WP_093828104.1, WP_093827252.1, WP_093829588.1, WP_093830343.1, WP_093828351.1, WP_093825717.1, WP_093831608.1, WP_093822799.1, WP_093824078.1, WP_093824548.1, WP_093827676.1, WP_093828451.1, WP_093829336.1, WP_093834809.1, WP_093832202.1

Subsystem: Murein Recycling